Urea degradation in Bifidobacterium leontopitheci

Class: Nitrogen metabolism. Proteins placed by automatic annotation (unreviewed entries).

Sub-pathway: CO(2) and NH(3) from urea (urease route)
Step 1 of 1: urease (EC 3.5.1.5). Genes: F7D09_1539 (A0A6I1GJW1), ureC (F7D09_1540, A0A6I1GKM9)
  urea + 2 H2O + H(+) = hydrogencarbonate + 2 NH4(+) [RHEA:20557]
